GMP biosynthesis in Legionella waltersii

Class: Purine metabolism. Proteins placed by automatic annotation (unreviewed entries).

Sub-pathway: GMP from XMP (L-Gln route)
Step 1 of 1: GMP synthase (glutamine-hydrolyzing) (EC 6.3.5.2). Genes: guaA (Lwal_1883, A0A0W1ABB6)
  XMP + L-glutamine + ATP + H2O = GMP + L-glutamate + AMP + diphosphate + 2 H(+) [RHEA:11680]
